Pyrimidine biosynthesis in Edwardsiella ictaluri 93-146

Genome GCF_000022885.2 (Gammaproteobacteria); 10 of 10 orthologous groups present.

- PyrB, Asparta (COG0540; Hte carbamoyltransferase, catalytic subunit): NT01EI_RS15230 (WP_015872686.1, 311 aa)
- PyrC, Dihydroorotase (COG0418; EC 3.5.2.3): NT01EI_RS10375 (WP_015871669.1, 348 aa)
  (S)-dihydroorotate + H2O = N-carbamoyl-L-aspartate + H(+)
- AllB, Dihydroorotase (COG0044; EC 3.5.2.3): NT01EI_RS06535 (WP_015870826.1, 382 aa), NT01EI_RS15460 (WP_035609001.1, 461 aa)
  (S)-dihydroorotate + H2O = N-carbamoyl-L-aspartate + H(+)
- PyrD, Dihydroorotate dehydrogenase (COG0167; EC 1.3.5.2): NT01EI_RS06130 (WP_015870731.1, 336 aa), NT01EI_RS15435 (WP_015872728.1, 1035 aa)
  (S)-dihydroorotate + a quinone = orotate + a quinol
- PyrE, Orotate phosphoribosyltransferase (COG0461; EC 2.4.2.10): NT01EI_RS00190 (WP_015869534.1, 213 aa)
  orotidine 5'-phosphate + diphosphate = orotate + 5-phospho-alpha-D-ribose 1-diphosphate
- PyrF, Orotidine-5'-phosphate decarboxylase (COG0284; EC 4.1.1.23): NT01EI_RS10230 (WP_015871639.1, 240 aa)
  orotidine 5'-phosphate + H(+) = UMP + CO2
- Adk, Adenylate kinase (COG0563; EC 2.7.4.3): NT01EI_RS05025 (WP_015870511.1, 214 aa)
  AMP + ATP = 2 ADP
- PyrH, Uridylate kinase (COG0528; EC 2.7.4.22): NT01EI_RS03750 (WP_015870247.1, 241 aa)
  UMP + ATP = UDP + ADP
- Ndk, Nucleoside diphosphate kinase (COG0105; EC 2.7.4.6): NT01EI_RS13870 (WP_015872411.1, 143 aa)
  (1) a ribonucleoside 5'-diphosphate + ATP = a ribonucleoside 5'-triphosphate + ADP. (2) a 2'-deoxyribonucleoside 5'-diphosphate + ATP = a 2'-deoxyribonucleoside 5'-triphosphate + ADP
- PyrG, CTP synthase (UTP-ammonia lyase) (COG0504; EC 6.3.4.2): NT01EI_RS13220 (WP_015872266.1, 545 aa)
  UTP + L-glutamine + ATP + H2O = CTP + L-glutamate + ADP + phosphate + 2 H(+)
